Organism: Solanum lycopersicum
Source: MapMan bin assignment (PLAZA 5.0)

Genes assigned to this bin (3):
- LOC101258151 (1,4-alpha-glucan-branching enzyme)
- LOC101268012 (1,4-alpha-glucan-branching enzyme 3, chloroplastic/amyloplastic)
- LOC101268420 (1,4-alpha-glucan-branching enzyme 1, chloroplastic/amyloplastic)

MapMan bin: Carbohydrate metabolism > starch metabolism > biosynthesis > starch branching enzyme
Identifier: 3.2.2.5
Parent bin: Carbohydrate metabolism > starch metabolism > biosynthesis
